Gluconeogenesis in Litorimonas taeanensis

Class: Carbohydrate biosynthesis. Proteins placed by automatic annotation (unreviewed entries).

Member: glucose-6-phosphate isomerase (EC 5.3.1.9). Genes: pgi (DES40_1133, A0A420WLA1)
  alpha-D-glucose 6-phosphate = beta-D-fructose 6-phosphate [RHEA:11816]
Member: triose-phosphate isomerase (EC 5.3.1.1). Genes: tpiA (DES40_0939, A0A420WL24)
  D-glyceraldehyde 3-phosphate = dihydroxyacetone phosphate [RHEA:18585]
